# Lipid metabolism > lipid droplet-associated activities > associated factor (LDAP)

Organism: Brassica napus
Source: MapMan bin assignment (PLAZA 5.0)

Genes assigned to this bin (9):
C02p22990, A05p00180, C06p38730, BNapus_Darmor_BZH_scaffold_114p00030, C05p61730, C04p00100, A02p14190, C05p61720, A07p32580

Identifier: 5.9.5
Parent bin: Lipid metabolism > lipid droplet-associated activities
